Organism: Mus musculus
Source: Rat Genome Database disease ontology annotations
Evidence codes: ISO sequence orthology

Genes annotated directly (2):
- Hdac2 (histone deacetylase 2): ISO PMID:24841412
- Tgfb1 (transforming growth factor, beta 1): ISO from CTD PMID:14996430

Disease: Peyronie's disease
A condition characterized by hardening of the PENIS due to the formation of fibrous plaques on the dorsolateral aspect of the PENIS, usually involving the membrane (tunica albuginea) surrounding the erectile tissue (corpus cavernosum penis). This may eventually cause a painful deformity of the shaft or constriction of the urethra, or both.
Identifier: DOID:8616
Synonyms: fibrous cavernitides; fibrous cavernitis; induratio penis plastica; Penile Fibromatosis; penile induration; Peyronie's fibromatosis
Parent terms: is a penile disease; is a connective tissue disease
